# Riboflavin metabolism - Mycobacterium shottsii
KEGG pathway msho00740
Organism: Mycobacterium shottsii (Prokaryotes > Bacteria > Actinomycetota > Mycobacterium)
Derived from the reference map by orthology, which does not show that the pathway is active here.
Class: Metabolism > Metabolism of cofactors and vitamins

[Riboflavin biosynthesis, plants and bacteria, GTP => riboflavin/FMN/FAD (module M00125, partly present)]
1) GTP => 2,5-Diamino-6-(5-phospho-D-ribosylamino)pyrimidin-4(3H)-one. GTP + 4 H2O <=> Formate + 2,5-Diamino-6-(5-phospho-D-ribosylamino)pyrimidin-4(3H)-one + 2 Orthophosphate (R00425, EC 3.5.4.25). Catalysed by GTP cyclohydrolase II: MSHO_42870; 3,4-dihydroxy 2-butanone 4-phosphate synthase / GTP cyclohydrolase II: ribBA (MSHO_34640).
2) 2,5-Diamino-6-(5-phospho-D-ribosylamino)pyrimidin-4(3H)-one => 5-Amino-6-(5'-phosphoribosylamino)uracil. 2,5-Diamino-6-(5-phospho-D-ribosylamino)pyrimidin-4(3H)-one + H2O <=> 5-Amino-6-(5'-phosphoribosylamino)uracil + Ammonia (R03459, EC 3.5.4.26). Catalysed by diaminohydroxyphosphoribosylaminopyrimidine deaminase / 5-amino-6-(5-phosphoribosylamino)uracil reductase: ribG (MSHO_34600).
3) 5-Amino-6-(5'-phosphoribosylamino)uracil => 5-Amino-6-(5'-phospho-D-ribitylamino)uracil. 5-Amino-6-(5'-phospho-D-ribitylamino)uracil + NADP+ <=> 5-Amino-6-(5'-phosphoribosylamino)uracil + NADPH + H+ (R03458, EC 1.1.1.193). Catalysed by diaminohydroxyphosphoribosylaminopyrimidine deaminase / 5-amino-6-(5-phosphoribosylamino)uracil reductase: ribG.
4) 5-Amino-6-(5'-phospho-D-ribitylamino)uracil => 5-Amino-6-(1-D-ribitylamino)uracil. Reaction R07280. No gene is listed for this step.
5) New starting compound: D-Ribulose 5-phosphate => L-3,4-Dihydroxybutan-2-one 4-phosphate. D-Ribulose 5-phosphate <=> L-3,4-Dihydroxybutan-2-one 4-phosphate + Formate (R07281, EC 4.1.99.12). Catalysed by 3,4-dihydroxy 2-butanone 4-phosphate synthase: MSHO_42840; 3,4-dihydroxy 2-butanone 4-phosphate synthase / GTP cyclohydrolase II: ribBA.
6) 5-Amino-6-(1-D-ribitylamino)uracil + L-3,4-Dihydroxybutan-2-one 4-phosphate => 6,7-Dimethyl-8-(D-ribityl)lumazine. 5-Amino-6-(1-D-ribitylamino)uracil + L-3,4-Dihydroxybutan-2-one 4-phosphate <=> 6,7-Dimethyl-8-(D-ribityl)lumazine + 2 H2O + Orthophosphate (R04457, EC 2.5.1.78). Catalysed by 6,7-dimethyl-8-ribityllumazine synthase: ribH (MSHO_34650).
7) 6,7-Dimethyl-8-(D-ribityl)lumazine => Riboflavin. 2 6,7-Dimethyl-8-(D-ribityl)lumazine <=> Riboflavin + 5-Amino-6-(1-D-ribitylamino)uracil (R00066, EC 2.5.1.9). Catalysed by riboflavin synthase: ribE (MSHO_34630).
8) Riboflavin => FMN. ATP + Riboflavin <=> ADP + FMN (R00549, EC 2.7.1.26). Catalysed by riboflavin kinase / FMN adenylyltransferase: ribF (MSHO_52740).
9) FMN => FAD. ATP + FMN <=> Diphosphate + FAD (R00161, EC 2.7.7.2). Catalysed by riboflavin kinase / FMN adenylyltransferase: ribF.

[Further reactions]
- Reduced FMN => Dimethylbenzimidazole. Reduced FMN + Oxygen <=> Dimethylbenzimidazole + D-Erythrose 4-phosphate + H2O (R09083, EC 1.13.11.79). Catalysed by 5,6-dimethylbenzimidazole synthase: MSHO_19650.

[Compounds on the reference map, across all species]
FAD; GTP; FMN; D-Ribulose 5-phosphate; Dimethylallyl diphosphate; Riboflavin; Ribitol; Reduced riboflavin; 5-Amino-6-(5'-phosphoribosylamino)uracil; 2,5-Diamino-6-(5-phospho-D-ribosylamino)pyrimidin-4(3H)-one; FADH2; Prenol; Lumichrome; Reduced FMN; Dimethylbenzimidazole; 6,7-Dimethyl-8-(D-ribityl)lumazine; 5-Amino-6-(5'-phospho-D-ribitylamino)uracil; 5-Amino-6-(1-D-ribitylamino)uracil; 7-Hydroxy-6-methyl-8-ribityllumazine; L-3,4-Dihydroxybutan-2-one 4-phosphate; 2-Amino-5-formylamino-6-(5-phospho-D-ribosylamino)pyrimidin-4(3H)-one; 2,5-Diamino-6-(5-phospho-D-ribitylamino)pyrimidin-4(3H)-one; Dimethylallyl phosphate; Prenylated FMNH2

[Related pathways]
- Pentose phosphate pathway; Pentose and glucuronate interconversions; Purine metabolism; Porphyrin metabolism; Terpenoid backbone biosynthesis
